C5-Branched dibasic acid metabolism - Streptomyces xanthii
KEGG pathway sxn00660
Organism: Streptomyces xanthii (Prokaryotes > Bacteria > Actinomycetota > Streptomyces)
The steps and any description are KEGG's general ones. This genome's genes are matched to them by orthology.
Class: Metabolism > Carbohydrate metabolism

Isoleucine biosynthesis, pyruvate => 2-oxobutanoate (module M00535, partly present)
1) Pyruvate => (R)-2-Methylmalate. Reaction R07399. No gene is listed for this step.
2) (R)-2-Methylmalate <=> 2-Methylmaleate. (R)-2-Methylmalate <=> 2-Methylmaleate + H2O (R03896, EC 4.2.1.35). Catalysed by 3-isopropylmalate/(R)-2-methylmalate dehydratase large subunit: leuC (IAG42_09875); 3-isopropylmalate/(R)-2-methylmalate dehydratase small subunit: leuD (IAG42_09870).
3) 2-Methylmaleate <=> D-erythro-3-Methylmalate. 2-Methylmaleate + H2O <=> D-erythro-3-Methylmalate (R03898, EC 4.2.1.35). Catalysed by 3-isopropylmalate/(R)-2-methylmalate dehydratase large subunit: leuC; 3-isopropylmalate/(R)-2-methylmalate dehydratase small subunit: leuD.
4) D-erythro-3-Methylmalate <=> 2-Oxobutanoate. 2-Oxobutanoate + CO2 + NADH + H+ <=> D-erythro-3-Methylmalate + NAD+ (R00994, EC 1.1.1.85). Catalysed by 3-isopropylmalate dehydrogenase: IAG42_10160.

Further reactions
- Pyruvate => Parapyruvate. Parapyruvate <=> 2 Pyruvate (R00008, EC 4.1.3.17). Catalysed by 4-hydroxy-4-methyl-2-oxoglutarate aldolase: IAG42_23325.
- Pyruvate => (S)-2-Acetolactate. (S)-2-Acetolactate + CO2 <=> 2 Pyruvate (R00226, EC 2.2.1.6). Catalysed by acetolactate synthase I/II/III large subunit: IAG42_22790, IAG42_28740, IAG42_05235, IAG42_10255; acetolactate synthase I/III small subunit: ilvN (IAG42_10250).
- L-threo-3-Methylaspartate <=> L-Glutamate (R00262, EC 5.4.99.1). Catalysed by methylaspartate mutase sigma subunit: IAG42_37135; methylaspartate mutase epsilon subunit: IAG42_37140.
- Itaconate <=> Itaconyl-CoA. ATP + Itaconate + CoA <=> ADP + Orthophosphate + Itaconyl-CoA (R02404, EC 6.2.1.5). Catalysed by succinyl-CoA synthetase alpha subunit: sucD (IAG42_05900), sucD (IAG42_13690); succinyl-CoA synthetase beta subunit: sucC (IAG42_05905), sucC (IAG42_13695).
- Itaconyl-CoA <=> Itaconate. Succinyl-CoA + Itaconate <=> Succinate + Itaconyl-CoA (R02407, EC 2.8.3.-). Catalysed by itaconate CoA-transferase: IAG42_32030.
- (S)-2-Methylmalate <=> (3S)-Citramalyl-CoA. Succinyl-CoA + (S)-2-Methylmalate <=> Succinate + (3S)-Citramalyl-CoA (R03154, EC 2.8.3.22). Catalysed by itaconate CoA-transferase: IAG42_32030.
